Organism: Mus musculus (translated from human by orthology)

Regulation collected from pathway and interaction resources:
Ar (Androgen receptor) regulates transcription of [this gene product] [HTRIdb; PMID 20610535]
Max (Protein max) induces transcription of [this gene product] [DoRothEA-A, ENCODE-proximal, HOCOMOCO, ORegAnno, DoRothEA confidence A; PMID 22951020]
Transcription factors without a cited paper, each regulates transcription of [this gene product]: E2f1 [ReMap, RegNetwork, TRED, DoRothEA confidence B]
Binding partners, no direction known: Chd3 [HPRD, SPIKE; PMID 16169070, 16713569]; Gc [HPRD, SPIKE; PMID 16169070, 16713569]; Mdfi [HPRD, HuRI, SPIKE; PMID 16189514, 16713569]; Nelfcd [HPRD, SPIKE; PMID 16169070, 16713569]; Psme3 [HPRD, SPIKE; PMID 16189514, 16713569]; Qki [HPRD, SPIKE; PMID 16713569]; Rbpms [HPRD, SPIKE; PMID 16189514, 16713569]; Rhox6 [HPRD, HuRI, SPIKE; PMID 16189514]; Rhox9 [HPRD, HuRI, SPIKE; PMID 16189514]

Target: Serf2
Identifier: P84102
Protein name: Small EDRK-rich factor 2